Organism: Calamus simplicifolius
Source: MapMan bin assignment (PLAZA 5.0)

Genes assigned to this bin (1):
- CALSI_Maker00040892

MapMan bin: Protein homeostasis > ubiquitin-proteasome system > ubiquitin-fold protein deconjugation > ubiquitin deconjugation > OTU deubiquitinase activities > deubiquitinase (OTU2)
Identifier: 19.2.3.1.2.2
Parent bin: Protein homeostasis > ubiquitin-proteasome system > ubiquitin-fold protein deconjugation > ubiquitin deconjugation > OTU deubiquitinase activities
